Organism: Solanum lycopersicum
Source: MapMan bin assignment (PLAZA 5.0)

Peroxisomal long-chain acyl-CoA synthetase (2):
LOC101268145 LOC101255334

Core beta-oxidation (12):
ACAT4 ACAT5 LOC101243641 LOC101248057 LOC101248790 LOC101250354 LOC101261255 LOC101263592 LOC101265227 Solyc01g066620.4 Solyc06g009160.4 Solyc12g007170.3

Alternative beta-oxidation (3):
- LOC101253171 (enoyl-CoA hydratase 2, peroxisomal)
- LOC101261954 (probable acyl-CoA dehydrogenase IBR3)
- LOC101267526 (probable acyl-CoA dehydrogenase IBR3)

Alpha-oxidation (4):
LOC543895, LOC543896, LOC101246396, alpha-DOX2

Auxiliary activities (8):
LOC101256710, MKS2b, LOC101254404, MKS2c, Solyc05g024235.1, MKS2, LOC101250512, Solyc05g010720.4

Glyoxylate cycle (11):
LOC101260902 LOC101258079 LOC544276 LOC101267103 LOC101248455 LOC101249428 LOC101263993 LOC101254008 LOC101265715 gMDH LOC101259973

MapMan bin: Lipid metabolism > lipid degradation > fatty acid degradation
Identifier: 5.7.3
Parent bin: Lipid metabolism > lipid degradation
Child terms with annotated genes: Lipid metabolism > lipid degradation > fatty acid degradation > peroxisomal long-chain acyl-CoA synthetase (LACS6/7) (2); Lipid metabolism > lipid degradation > fatty acid degradation > core beta-oxidation (12); Lipid metabolism > lipid degradation > fatty acid degradation > alternative beta-oxidation (3); Lipid metabolism > lipid degradation > fatty acid degradation > alpha-oxidation (4); Lipid metabolism > lipid degradation > fatty acid degradation > auxiliary degradation activities (8); Lipid metabolism > lipid degradation > fatty acid degradation > glyoxylate cycle (11)
